One subsystem of EMBL GEMs Pseudomonas marincola JCM 14761, a genome-scale metabolic model of Pseudomonas marincola JCM 14761: 3 reactions and 2 genes.
The model file names no subsystems; reactions are grouped by the subsystem or pathway that their identifiers have in BiGG, VMH, KEGG or MetaCyc, so a group may be only a fragment of its pathway.

1. Dihydropyrimidinase (5,6-dihydrouracil), EC 3.5.2.2
   5,6-dihydrouracil + H2O => H+ + N-Carbamoyl-beta-alanine  (cytosol)

2. B-ureidopropionase, EC 3.5.1.6
   2 H+ + H2O + N-Carbamoyl-beta-alanine => Beta-Alanine + CO2 + Ammonium  (cytosol)
   Genes: WP_090513768.1

3. Dihydrouracil dehydrogenase (NADP), EC 1.3.1.2
   5,6-dihydrouracil + NADP+ <=> H+ + NADPH + Uracil  (cytosol)
   Genes: WP_069902474.1

Subsystem: Pyrimidine catabolism